Hexose metabolism in Terribacillus halophilus

Class: Carbohydrate metabolism. Proteins placed by automatic annotation (unreviewed entries).

Member: aldose 1-epimerase (EC 5.1.3.3). Genes: SAMN05421663_10293 (A0A1G6KPH7)
  alpha-D-glucose = beta-D-glucose [RHEA:10264]
